Homologous recombination - Euzebyella marina
KEGG pathway emar03440
Organism: Euzebyella marina (Prokaryotes > Bacteria > Bacteroidota > Euzebyella)
Derived from the reference map by orthology, which does not show that the pathway is active here.
Class: Genetic Information Processing > Replication and repair

Homologous recombination (HR) is essential for the accurate repair of DNA double-strand breaks (DSBs), potentially lethal lesions. HR takes place in the late S-G2 phase of the cell cycle and involves the generation of a single-stranded region of DNA, followed by strand invasion, formation of a Holliday junction, DNA synthesis using the intact strand as a template, branch migration and resolution. It is investigated that RecA/Rad51 family proteins play a central role. The breast cancer susceptibility protein Brca2 and the RecQ helicase BLM (Bloom syndrome mutated) are tumor suppressors that maintain genome integrity, at least in part, through HR.

## Genes
recJ (D1013_00325): single-stranded-DNA-specific exonuclease RecJ [K07462; EC 3.1.-.-]
ssb (D1013_19120): single-stranded DNA-binding protein [K03111]
D1013_19750: single-stranded DNA-binding protein [K03111]
ssb (D1013_03280): single-stranded DNA-binding protein [K03111]
ssb (D1013_08845): single-stranded DNA-binding protein [K03111]
D1013_14500: DNA replication/repair protein RecF [K03629]
recO (D1013_20085): DNA repair protein RecO [K03584]
recR (D1013_06685): recombination protein RecR [K06187]
recA (D1013_01450): recombinase RecA [K03553]
D1013_03750: DNA polymerase I [K02335; EC 2.7.7.7]
ruvA (D1013_03890): Holliday junction branch migration protein RuvA [K03550]
ruvB (D1013_03860): Holliday junction branch migration DNA helicase RuvB [K03551; EC 5.6.2.4]
ruvC (D1013_03080): crossover junction endodeoxyribonuclease RuvC [K01159; EC 3.1.21.10]
recG (D1013_12765): ATP-dependent DNA helicase RecG [K03655; EC 5.6.2.4]
D1013_03315: winged helix-turn-helix transcriptional regulator [K03655; EC 5.6.2.4]
D1013_18410: DNA polymerase III subunit alpha [K02337; EC 2.7.7.7]
D1013_18580: DNA polymerase III subunit alpha [K02337; EC 2.7.7.7]
D1013_09345: DNA polymerase III subunit alpha [K02337; EC 2.7.7.7]
dnaN (D1013_13865): DNA polymerase III subunit beta [K02338; EC 2.7.7.7]
D1013_07205: DNA polymerase III subunit gamma/tau [K02343; EC 2.7.7.7]
holA (D1013_12695): DNA polymerase III subunit delta [K02340; EC 2.7.7.7]
D1013_01090: DNA polymerase III subunit delta' [K02341; EC 2.7.7.7]
D1013_13835: 3'-5' exonuclease [K02342; EC 2.7.7.7]
D1013_11180: exonuclease [K02342; EC 2.7.7.7]
D1013_16830: DNA polymerase III subunit epsilon [K02342; EC 2.7.7.7]
D1013_08840: hypothetical protein [K02342; EC 2.7.7.7]
D1013_06700: 3'-5' exonuclease [K02342; EC 2.7.7.7]
priA (D1013_10900): primosomal protein N' [K04066; EC 5.6.2.4]
